L-leucine biosynthesis in Hymenobacter sedentarius

Class: Amino-acid biosynthesis. Proteins placed by automatic annotation (unreviewed entries).

Sub-pathway: L-leucine from 3-methyl-2-oxobutanoate
Step 2 of 4: 3-isopropylmalate dehydratase (EC 4.2.1.33). Genes: leuC (AUC43_10145, A0A0U3JYL1), leuD (AUC43_10150, A0A0U4APE5)
  (2R,3S)-3-isopropylmalate = (2S)-2-isopropylmalate [RHEA:32287]
Step 3 of 4: 3-isopropylmalate dehydrogenase (EC 1.1.1.85). Genes: leuB (AUC43_10155, A0A0U4BYV9)
  (2R,3S)-3-isopropylmalate + NAD(+) = 4-methyl-2-oxopentanoate + CO2 + NADH [RHEA:32271]
Step 4 of 4: branched-chain-amino-acid transaminase (EC 2.6.1.42). Genes: ilvE (AUC43_10110, A0A0U4C585)
  L-leucine + 2-oxoglutarate = 4-methyl-2-oxopentanoate + L-glutamate [RHEA:18321]
  L-valine + 2-oxoglutarate = 3-methyl-2-oxobutanoate + L-glutamate [RHEA:24813]
  L-isoleucine + 2-oxoglutarate = (S)-3-methyl-2-oxopentanoate + L-glutamate [RHEA:24801]
Step 4 of 4: branched-chain-amino-acid transaminase (EC 2.6.1.42). Genes: AUC43_10375 (A0A0U4CB98)
  L-valine + 2-oxoglutarate = 3-methyl-2-oxobutanoate + L-glutamate [RHEA:24813]
  L-leucine + 2-oxoglutarate = 4-methyl-2-oxopentanoate + L-glutamate [RHEA:18321]
  L-isoleucine + 2-oxoglutarate = (S)-3-methyl-2-oxopentanoate + L-glutamate [RHEA:24801]
